One subsystem of EMBL GEMs Litoreibacter janthinus DSM 26921, a genome-scale metabolic model of Litoreibacter janthinus DSM 26921: 23 reactions and 21 genes.
The model file names no subsystems; reactions are grouped by the subsystem or pathway that their identifiers have in BiGG, VMH, KEGG or MetaCyc, so a group may be only a fragment of its pathway.

- L-Aspartate + GTP + IMP => N6-(1,2-Dicarboxyethyl)-AMP + GDP + 2 H+ + Phosphate in the cytosol. Adenylosuccinate synthase (EC 6.3.4.4), encoded by WP_090218190.1.
- N6-(1,2-Dicarboxyethyl)-AMP <=> AMP + Fumarate in the cytosol. Adenylsuccinate lyase (EC 4.3.2.2), encoded by WP_090218364.1.
- (S)-2-[5-Amino-1-(5-phospho-D-ribosyl)imidazole-4-carboxamido]succinate <=> 5-Amino-1-(5-Phospho-D-ribosyl)imidazole-4-carboxamide + Fumarate in the cytosol. Adenylosuccinate lyase (EC 4.3.2.2), encoded by WP_090218364.1.
- 10-Formyltetrahydrofolate + 5-Amino-1-(5-Phospho-D-ribosyl)imidazole-4-carboxamide <=> 5-Formamido-1-(5-phospho-D-ribosyl)imidazole-4-carboxamide + 5,6,7,8-Tetrahydrofolate in the cytosol. Phosphoribosylaminoimidazolecarboxamide formyltransferase (EC 2.1.2.3), encoded by WP_090212865.1.
- H2O + IMP <=> 5-Formamido-1-(5-phospho-D-ribosyl)imidazole-4-carboxamide in the cytosol. IMP cyclohydrolase (EC 3.5.4.10), encoded by WP_090212865.1.
- 10-Formyltetrahydrofolate + N1-(5-Phospho-D-ribosyl)glycinamide <=> N2-Formyl-N1-(5-phospho-D-ribosyl)glycinamide + H+ + 5,6,7,8-Tetrahydrofolate in the cytosol. Phosphoribosylglycinamide formyltransferase (EC 2.1.2.2), encoded by WP_090216765.1.
- ATP + N2-Formyl-N1-(5-phospho-D-ribosyl)glycinamide + L-Glutamine + H2O => ADP + 2-(Formamido)-N1-(5-phospho-D-ribosyl)acetamidine + L-Glutamate + H+ + Phosphate in the cytosol. Phosphoribosylformylglycinamidine synthase (EC 6.3.5.3), encoded by WP_090217763.1.
- ATP + 2-(Formamido)-N1-(5-phospho-D-ribosyl)acetamidine => ADP + 5-amino-1-(5-phospho-D-ribosyl)imidazole + 2 H+ + Phosphate in the cytosol. Phosphoribosylaminoimidazole synthase (EC 6.3.3.1), encoded by WP_090216763.1.
- 5-amino-1-(5-phospho-D-ribosyl)imidazole + ATP + Bicarbonate => 5-phosphoribosyl-5-carboxyaminoimidazole + ADP + H+ + Phosphate in the cytosol. Phosphoribosylaminoimidazole carboxylase (EC 6.3.4.18), encoded by WP_090214330.1.
- 5-amino-1-(5-phospho-D-ribosyl)imidazole-4-carboxylate <=> 5-phosphoribosyl-5-carboxyaminoimidazole in the cytosol. Phosphoribosylaminoimidazole carboxylase (mutase rxn) (EC 5.4.99.18), encoded by WP_090214333.1.
- L-Aspartate + Carbamoyl phosphate => N-Carbamoyl-L-aspartate + H+ + Phosphate in the cytosol. Aspartate carbamoyltransferase (EC 2.1.3.2), encoded by WP_090213109.1.
- (S)-Dihydroorotate + H2O <=> N-Carbamoyl-L-aspartate + H+ in the cytosol. Dihydroorotase (EC 3.5.2.3), encoded by WP_090213104.1 or WP_090216626.1.
- ATP + L-Glutamine + H2O + UTP => ADP + CTP + L-Glutamate + 2 H+ + Phosphate in the cytosol. CTP synthase (glutamine) (EC 6.3.4.2), encoded by WP_090218194.1.
- (S)-Dihydroorotate + Ubiquinone-8 => Orotate + Ubiquinol-8 in the cytosol. Dihydoorotic acid dehydrogenase (quinone8), encoded by WP_090214738.1.
- Orotidine 5'-phosphate + Diphosphate <=> Orotate + 5-Phospho-alpha-D-ribose 1-diphosphate in the cytosol. Orotate phosphoribosyltransferase (EC 2.4.2.10), encoded by WP_090216624.1.
- L-Glutamine + H2O + 5-Phospho-alpha-D-ribose 1-diphosphate => L-Glutamate + Diphosphate + 5-Phospho-beta-D-ribosylamine in the cytosol. Glutamine phosphoribosyldiphosphate amidotransferase (EC 2.4.2.14), encoded by WP_090216587.1.
- ATP + Glycine + 5-Phospho-beta-D-ribosylamine <=> ADP + N1-(5-Phospho-D-ribosyl)glycinamide + H+ + Phosphate in the cytosol. Phosphoribosylglycinamide synthase (EC 6.3.4.13), encoded by WP_090216763.1 or WP_090218145.1.
- (S)-Dihydroorotate + Menaquinone 8 => Menaquinol 8 + Orotate in the cytosol. Dihydroorotic acid (menaquinone-8), encoded by WP_090214738.1.
- H2O + IMP + NAD+ => H+ + NADH + Xanthosine 5'-phosphate in the cytosol. IMP dehydrogenase (EC 1.1.1.205), encoded by WP_090217505.1.
- ATP + Ammonium + Xanthosine 5'-phosphate => AMP + GMP + 2 H+ + Diphosphate in the cytosol. GMP synthase (EC 6.3.5.2), encoded by WP_090218214.1.
- ATP + L-Glutamine + H2O + Xanthosine 5'-phosphate => AMP + L-Glutamate + GMP + 2 H+ + Diphosphate in the cytosol. GMP synthase (EC 6.3.5.2), encoded by WP_090216944.1 or WP_090218214.1.
- H+ + Orotidine 5'-phosphate => CO2 + UMP in the cytosol. Orotidine-5'-phosphate decarboxylase (EC 4.1.1.23), encoded by WP_090212999.1.
- 5-amino-1-(5-phospho-D-ribosyl)imidazole-4-carboxylate + L-Aspartate + ATP => (S)-2-[5-Amino-1-(5-phospho-D-ribosyl)imidazole-4-carboxamido]succinate + ADP + H+ + Phosphate in the cytosol. Phosphoribosylaminoimidazolesuccinocarboxamide synthase (EC 6.3.2.6), encoded by WP_090216787.1.

Subsystem: Purine and Pyrimidine Biosynthesis